DTDP-L-rhamnose biosynthesis in Roseisalinus antarcticus

Class: Carbohydrate biosynthesis. Proteins placed by automatic annotation (unreviewed entries).

Member: dTDP-4-dehydrorhamnose 3,5-epimerase (EC 5.1.3.13). Genes: rfbC (ROA7023_03365, A0A1Y5TV94)
  dTDP-4-dehydro-6-deoxy-alpha-D-glucose = dTDP-4-dehydro-beta-L-rhamnose [RHEA:16969]
Member: dTDP-4-dehydrorhamnose reductase (EC 1.1.1.133). Genes: rfbD_1 (ROA7023_03363, A0A1Y5TPX7)
  dTDP-beta-L-rhamnose + NADP(+) = dTDP-4-dehydro-beta-L-rhamnose + NADPH + H(+) [RHEA:21796]
